Complex: Predicted complex RASSF2-RASSF6-STK3-STK4
Organism: Homo sapiens
Complex Portal accession: CPX-24153

Components:
- RASSF2 (Ras association domain-containing protein 2, UniProt P50749)
- STK4 (Serine/threonine-protein kinase 4, UniProt Q13043)
- STK3 (Serine/threonine-protein kinase 3, UniProt Q13188)
- RASSF6 (Ras association domain-containing protein 6, UniProt Q6ZTQ3)

hu.MAP: huMAP3_04592.1
Evidence: machine learning method evidence used in automatic assertion (ECO:0008004)